Lipids in Micromonospora coxensis DSM 45161
Subsystem of EMBL GEMs Micromonospora coxensis DSM 45161, a genome-scale metabolic model of Micromonospora coxensis DSM 45161. It holds 5 reactions and 4 genes.
The model file names no subsystems; reactions are grouped by the subsystem or pathway that their identifiers have in BiGG, VMH, KEGG or MetaCyc, so a group may be only a fragment of its pathway.

1. Acetyl CoA C acyltransferase  decanoyl CoA (ACACT5r_1), EC 2.3.1.16
   Acetyl-CoA + Decanoyl CoA <=> 3-Oxododecanoyl-CoA + CoA  (cytosol)
   Genes: WP_088977463.1

2. Acetyl CoA C acyltransferase  dodecanoyl CoA (ACACT6r_1)
   Acetyl-CoA + Dodecanoyl CoA n C120CoA <=> 3-Oxotetradecanoyl-CoA + CoA  (cytosol)
   Genes: WP_088977463.1

3. Acyl CoA dehydrogenase  2 methylbutnoyl CoA (ACOAD20), EC 1.3.99.2
   O2 + 2 2-Methylbutanoyl-CoA => 2 H2O + 2 Trans-2-Methylbut-2-enoyl-CoA  (cytosol)
   Genes: WP_088976410.1 or WP_088976743.1

4. Acyl CoA dehydrogenase  decanoyl CoA (ACOAD4_1), EC 1.1.1, 1.3.99.3
   NAD+ + Decanoyl CoA <=> Trans-Dec-2-enoyl-CoA + H+ + NADH  (cytosol)
   Genes: WP_088977494.1

5. Acyl CoA dehydrogenase  dodecanoyl CoA (ACOAD5_1)
   NAD+ + Dodecanoyl CoA n C120CoA <=> H+ + NADH + Trans Dodec 2 enoyl CoA  (cytosol)
   Genes: WP_088977494.1

Genes: WP_088977463.1, WP_088976410.1, WP_088976743.1, WP_088977494.1